Organism: Manihot esculenta
Source: PlantRegMap
Method: promoter motif matches that lie in conserved elements or pass the FunTFBS conservation filter

Targets with a functional binding site (FunTFBS) (8):
Manes.04G066400, Manes.13G108800, Manes.12G147900, Manes.08G056000, Manes.18G067500, Manes.01G193400, Manes.03G171800, Manes.11G126300

Targets with a motif in a conserved element (113):
Manes.01G035300, Manes.01G058600, Manes.01G065400, Manes.01G066300, Manes.01G091300, Manes.01G136100, Manes.01G188700, Manes.01G198100, Manes.01G202700, Manes.01G239500, Manes.01G249900, Manes.02G117500, Manes.02G148700, Manes.03G090800, Manes.03G106700, Manes.03G131500, Manes.03G161900, Manes.03G178700, Manes.04G010700, Manes.04G020100, Manes.04G062200, Manes.04G076700, Manes.04G087100, Manes.04G088200, Manes.04G128500,
Manes.05G010700, Manes.05G014500, Manes.05G014700, Manes.05G017000, Manes.05G059100, Manes.05G062200, Manes.05G155200, Manes.05G192200, Manes.06G022800, Manes.06G071600, Manes.06G090100, Manes.06G099900, Manes.06G110700, Manes.06G112700, Manes.06G140300, Manes.06G141500, Manes.06G143000, Manes.06G162100, Manes.07G000400, Manes.07G005900, Manes.07G064500, Manes.07G075900, Manes.07G076800, Manes.07G133000, Manes.07G133400,
Manes.07G133700, Manes.07G133900, Manes.08G008500, Manes.08G091400, Manes.08G097200, Manes.08G154100, Manes.09G010100, Manes.09G039200, Manes.09G066300, Manes.09G112200, Manes.09G137400, Manes.10G004000, Manes.10G085200, Manes.10G152200, Manes.11G008700, Manes.11G020300, Manes.11G034500, Manes.11G069300, Manes.11G092900, Manes.11G125500, Manes.11G146000, Manes.12G023000, Manes.12G064100, Manes.12G123600, Manes.12G137000,
Manes.12G137300, Manes.12G149200, Manes.12G152800, Manes.12G153900, Manes.13G043100, Manes.13G056700, Manes.13G127100, Manes.13G137200, Manes.13G144800, Manes.14G035600, Manes.14G078300, Manes.14G083400, Manes.14G096000, Manes.14G101300, Manes.14G156800, Manes.14G162700, Manes.15G039300, Manes.15G049200, Manes.15G053000, Manes.15G064700, Manes.15G145900, Manes.15G192300, Manes.16G062300, Manes.16G075300, Manes.17G027300,
Manes.17G102500, Manes.17G108800, Manes.17G111400, Manes.18G021100, Manes.18G047200, Manes.18G048800, Manes.18G068000, Manes.S009600, Manes.S010700, Manes.S018600, Manes.S020100, Manes.S043400, Manes.S044500

Regulon: Manes.12G117800 targets
